A KEGG organism pathway
Organism: Sphingosinicella wutangchuni LY54 (Prokaryotes > Bacteria > Alphaproteobacteria > Sphingomonas)
Derived from the reference map by orthology, which does not show that the pathway is active here.
Only part of this genome's gene assignments is listed here.

[Genes]
  motA (SH591_14485): chemotaxis protein MotA [K02556]

The pathway described above: Bacterial chemotaxis - Sphingosinicella wutangchuni LY54
KEGG pathway swu02030
Class: Cellular Processes > Cell motility
